RNA biosynthesis > RNA polymerase III-dependent transcription > TFIIIf transcription factor complex > small subunit
Chondrus crispus, MapMan bin assignment (Mercator4 X4, Ensembl Plants 39)

Identifier: 15.4.6.1
Parent bin: RNA biosynthesis > RNA polymerase III-dependent transcription > TFIIIf transcription factor complex

Genes assigned to this bin (1):
- CHC_T00003447001 (hypothetical protein)
